MapMan bin: Protein homeostasis > ubiquitin-proteasome system > ubiquitin-fold protein deconjugation > RUB deconjugation > COP9 signalosome complex > component CSN4
Species: Vanilla planifolia
Database: MapMan bin assignment (PLAZA 5.0)
Identifier: 19.2.3.3.1.4
Parent bin: Protein homeostasis > ubiquitin-proteasome system > ubiquitin-fold protein deconjugation > RUB deconjugation > COP9 signalosome complex

Genes assigned to this bin (1):
- HPP92_024905
